Isopentenyl diphosphate biosynthesis via DXP pathway in Micropruina glycogenica

Class: Isoprenoid biosynthesis. Proteins placed by automatic annotation (unreviewed entries).

Sub-pathway: isopentenyl diphosphate from 1-deoxy-D-xylulose 5-phosphate
Step 1 of 6: 1-deoxy-D-xylulose-5-phosphate reductoisomerase (EC 1.1.1.267). Genes: dxr (MPLG2_1983, A0A2N9JHE6)
  2-C-methyl-D-erythritol 4-phosphate + NADP(+) = 1-deoxy-D-xylulose 5-phosphate + NADPH + H(+) [RHEA:13717]
Step 2 of 6: 2-C-methyl-D-erythritol 4-phosphate cytidylyltransferase (EC 2.7.7.60). Genes: ispD (MPLG2_3773, A0A2N9JMJ2)
  2-C-methyl-D-erythritol 4-phosphate + CTP + H(+) = 4-CDP-2-C-methyl-D-erythritol + diphosphate [RHEA:13429]
Step 3 of 6: 4-(cytidine 5'-diphospho)-2-C-methyl-D-erythritol kinase (EC 2.7.1.148). Genes: ispE (MPLG2_3877, A0A2N9JN64)
  4-CDP-2-C-methyl-D-erythritol + ATP = 4-CDP-2-C-methyl-D-erythritol 2-phosphate + ADP + H(+) [RHEA:18437]
Step 4 of 6: 2-C-methyl-D-erythritol 2,4-cyclodiphosphate synthase (EC 4.6.1.12). Genes: ispF (MPLG2_3774, A0A2N9JL89)
  4-CDP-2-C-methyl-D-erythritol 2-phosphate = 2-C-methyl-D-erythritol 2,4-cyclic diphosphate + CMP [RHEA:23864]
Step 5 of 6: (E)-4-hydroxy-3-methylbut-2-enyl-diphosphate synthase (flavodoxin) (EC 1.17.7.3). Genes: ispG (MPLG2_1979, A0A2N9JHY1)
  (2E)-4-hydroxy-3-methylbut-2-enyl diphosphate + oxidized [flavodoxin] + H2O + 2 H(+) = 2-C-methyl-D-erythritol 2,4-cyclic diphosphate + reduced [flavodoxin] [RHEA:43604]
Step 6 of 6: 4-hydroxy-3-methylbut-2-enyl diphosphate reductase (EC 1.17.7.4). Genes: ispH (MPLG2_2593, A0A2N9JJ75)
  isopentenyl diphosphate + 2 oxidized [2Fe-2S]-[ferredoxin] + H2O = (2E)-4-hydroxy-3-methylbut-2-enyl diphosphate + 2 reduced [2Fe-2S]-[ferredoxin] + 2 H(+) [RHEA:24488]
  dimethylallyl diphosphate + 2 oxidized [2Fe-2S]-[ferredoxin] + H2O = (2E)-4-hydroxy-3-methylbut-2-enyl diphosphate + 2 reduced [2Fe-2S]-[ferredoxin] + 2 H(+) [RHEA:24825]
